Chorismate biosynthesis in Pseudomonas saponiphila

Class: Metabolic intermediate biosynthesis. Proteins placed by automatic annotation (unreviewed entries).

Sub-pathway: chorismate from D-erythrose 4-phosphate and phosphoenolpyruvate
Step 1 of 7: 3-deoxy-7-phosphoheptulonate synthase (EC 2.5.1.54). Genes: SAMN05216178_1741 (A0A1H4L621), SAMN05216178_2489 (A0A1H4MQF4)
  D-erythrose 4-phosphate + phosphoenolpyruvate + H2O = 7-phospho-2-dehydro-3-deoxy-D-arabino-heptonate + phosphate [RHEA:14717]
Step 2 of 7: 3-dehydroquinate synthase (EC 4.2.3.4). Genes: aroB (SAMN05216178_5196, A0A1H4W3K5)
  7-phospho-2-dehydro-3-deoxy-D-arabino-heptonate = 3-dehydroquinate + phosphate [RHEA:21968]
Step 3 of 7: 3-dehydroquinate dehydratase (EC 4.2.1.10). Genes: aroQ (SAMN05216178_0644, A0A1H4JPE6), aroQ (SAMN05216178_2512, A0A1H4MR89), aroQ (SAMN05216178_5416, A0A1H4WH92)
  3-dehydroquinate = 3-dehydroshikimate + H2O [RHEA:21096]
Step 4 of 7: shikimate dehydrogenase (NADP(+)) (EC 1.1.1.25). Genes: aroE (SAMN05216178_0643, A0A1H4JPD6), aroE (SAMN05216178_4755, A0A1H4V5P2)
  shikimate + NADP(+) = 3-dehydroshikimate + NADPH + H(+) [RHEA:17737]
Step 5 of 7: shikimate kinase (EC 2.7.1.71). Genes: aroK (SAMN05216178_5195, A0A1H4W134)
  shikimate + ATP = 3-phosphoshikimate + ADP + H(+) [RHEA:13121]
Step 6 of 7: 3-phosphoshikimate 1-carboxyvinyltransferase (EC 2.5.1.19). Genes: aroA (SAMN05216178_1685, A0A1H4L2F9)
  3-phosphoshikimate + phosphoenolpyruvate = 5-O-(1-carboxyvinyl)-3-phosphoshikimate + phosphate [RHEA:21256]
Step 7 of 7: chorismate synthase (EC 4.2.3.5). Genes: aroC (SAMN05216178_1638, A0A1H4KZC2)
  5-O-(1-carboxyvinyl)-3-phosphoshikimate = chorismate + phosphate [RHEA:21020]
